Pathway: Galactose metabolism - Prevotella sp. oral taxon 299
KEGG pathway pro00052
Organism: Prevotella sp. oral taxon 299 (Prokaryotes > Bacteria > Bacteroidota > Prevotella)
Derived from the reference map by orthology, which does not show that the pathway is active here.
Class: Metabolism > Carbohydrate metabolism

## UDP-Galf biosynthesis, UDP-Glc => UDP-Galf (module M01004, complete in this genome)
Step 1: UDP-glucose <=> UDP-alpha-D-galactose (R00291, EC 5.1.3.2). Catalysed by UDP-glucose 4-epimerase: HMPREF0669_00309.
Step 2: UDP-alpha-D-galactose <=> UDP-alpha-D-galactofuranose (R00505, EC 5.4.99.9). Catalysed by UDP-galactopyranose mutase: HMPREF0669_00253.

## Galactose degradation, Leloir pathway, galactose => alpha-D-glucose-1P (module M00632, partly present)
Step 1: D-Galactose <=> alpha-D-Galactose (R10619, EC 5.1.3.3). Catalysed by aldose 1-epimerase: HMPREF0669_00313.
Step 2: alpha-D-Galactose => alpha-D-Galactose 1-phosphate. ATP + alpha-D-Galactose <=> ADP + alpha-D-Galactose 1-phosphate (R01092, EC 2.7.1.6). Catalysed by galactokinase: HMPREF0669_00315.
Step 3: alpha-D-Galactose 1-phosphate + UDP-glucose <=> UDP-alpha-D-galactose + D-Glucose 1-phosphate. Reaction R00955. No gene is listed for this step.
Step 4: UDP-alpha-D-galactose <=> UDP-glucose. Reaction R00291 (HMPREF0669_00309), as in step 1 of module M01004.

## Further reactions
  D-Tagatose 6-phosphate <=> D-Tagatose 1,6-bisphosphate. D-Tagatose 6-phosphate + ATP <=> D-Tagatose 1,6-bisphosphate + ADP (R03236, EC 2.7.1.11). Catalysed by 6-phosphofructokinase 1: HMPREF0669_00277.
  D-Tagatose 6-phosphate <=> D-Tagatose 1,6-bisphosphate. CTP + D-Tagatose 6-phosphate <=> CDP + D-Tagatose 1,6-bisphosphate (R03237, EC 2.7.1.11). Catalysed by 6-phosphofructokinase 1: HMPREF0669_00277.
  D-Tagatose 6-phosphate <=> D-Tagatose 1,6-bisphosphate. UTP + D-Tagatose 6-phosphate <=> UDP + D-Tagatose 1,6-bisphosphate (R03238, EC 2.7.1.11). Catalysed by 6-phosphofructokinase 1: HMPREF0669_00277.
  D-Tagatose 6-phosphate <=> D-Tagatose 1,6-bisphosphate. ITP + D-Tagatose 6-phosphate <=> IDP + D-Tagatose 1,6-bisphosphate (R03239, EC 2.7.1.11). Catalysed by 6-phosphofructokinase 1: HMPREF0669_00277.
  Lactose => alpha-D-Glucose + D-Galactose. Lactose + H2O <=> alpha-D-Glucose + D-Galactose (R01678, EC 3.2.1.23). Catalysed by beta-galactosidase: HMPREF0669_00834, HMPREF0669_00475, HMPREF0669_01377.
  alpha-D-Glucose <=> alpha-D-Glucose 6-phosphate. ATP + alpha-D-Glucose <=> ADP + alpha-D-Glucose 6-phosphate (R01786, EC 2.7.1.2). Catalysed by glucokinase: HMPREF0669_01079, HMPREF0669_01615.
  Galactan => D-Galactose. Galactan + H2O <=> D-Galactose + Galactan (R01105, EC 3.2.1.23). Catalysed by beta-galactosidase: HMPREF0669_00834, HMPREF0669_00475, HMPREF0669_01377.
  alpha-D-Galactosyl-(1->3)-1D-myo-inositol <=> D-Galactose + myo-Inositol. alpha-D-Galactosyl-(1->3)-1D-myo-inositol + H2O <=> myo-Inositol + D-Galactose (R01194, EC 3.2.1.22). Catalysed by alpha-galactosidase: HMPREF0669_00811, HMPREF0669_00808.
  Raffinose => Sucrose. Raffinose + H2O <=> D-Galactose + Sucrose (R01103, EC 3.2.1.22). Catalysed by alpha-galactosidase: HMPREF0669_00811, HMPREF0669_00808.
  Melibiose => D-Galactose + D-Glucose. Melibiose + H2O <=> D-Galactose + D-Glucose (R01101, EC 3.2.1.22). Catalysed by alpha-galactosidase: HMPREF0669_00811, HMPREF0669_00808.
  Stachyose => D-Galactose + Raffinose. Stachyose + H2O <=> Raffinose + D-Galactose (R03634, EC 3.2.1.22). Catalysed by alpha-galactosidase: HMPREF0669_00811, HMPREF0669_00808.
  D-Gal alpha 1->6D-Gal alpha 1->6D-Glucose => Melibiose + D-Galactose. D-Gal alpha 1->6D-Gal alpha 1->6D-Glucose + H2O <=> D-Galactose + Melibiose (R05549, EC 3.2.1.22). Catalysed by alpha-galactosidase: HMPREF0669_00811, HMPREF0669_00808.
  D-Glucose 1-phosphate <=> alpha-D-Glucose 6-phosphate (R00959, EC 5.4.2.2). Catalysed by phosphoglucomutase: HMPREF0669_00354.
  3-beta-D-Galactosyl-sn-glycerol <=> Glycerol + D-Galactose. 3-beta-D-Galactosyl-sn-glycerol + H2O <=> D-Galactose + Glycerol (R01104, EC 3.2.1.22). Catalysed by alpha-galactosidase: HMPREF0669_00811, HMPREF0669_00808.
  Epimelibiose <=> D-Mannose + D-Galactose. Epimelibiose + H2O <=> D-Mannose + D-Galactose (R01329, EC 3.2.1.22). Catalysed by alpha-galactosidase: HMPREF0669_00811, HMPREF0669_00808.
  Melibiitol <=> D-Sorbitol + D-Galactose. Melibiitol + H2O <=> D-Sorbitol + D-Galactose (R02926, EC 3.2.1.22). Catalysed by alpha-galactosidase: HMPREF0669_00811, HMPREF0669_00808.

## Modules complete in this genome
  UDP-Galf biosynthesis, UDP-Glc => UDP-Galf (M01004)
